Organism: Paracoccus isoporae. Proteins placed by automatic annotation (unreviewed entries).

Sub-pathway: L-alanine and anthranilate from L-kynurenine
Step 1 of 1: kynureninase (EC 3.7.1.3). Genes: kynU (SAMN05421538_11060, A0A1G7F9S4)
  L-kynurenine + H2O = anthranilate + L-alanine + H(+) [RHEA:16813]
  3-hydroxy-L-kynurenine + H2O = 3-hydroxyanthranilate + L-alanine + H(+) [RHEA:25143]

Pathway: L-kynurenine degradation (amino-acid degradation) in Paracoccus isoporae.
